# Biosynthesis of vancomycin group antibiotics - Streptomyces aquilus
KEGG pathway saqu01055
Organism: Streptomyces aquilus (Prokaryotes > Bacteria > Actinomycetota > Streptomyces)
Genes are placed on KEGG's reference pathway by orthology. The organism may not use every step.
Class: Metabolism > Metabolism of terpenoids and polyketides

Reactions
* dTDP-glucose => dTDP-4-oxo-6-deoxy-D-glucose. dTDP-glucose <=> dTDP-4-oxo-6-deoxy-D-glucose + H2O (R06513, EC 4.2.1.46). Catalysed by dTDP-glucose 4,6-dehydratase: rfbB (EJC51_00195), rfbB (EJC51_17125), rfbB (EJC51_41630), rfbB (EJC51_47350).
* Malonyl-CoA => 3,5-Dihydroxyphenylacetyl-CoA. 4 Malonyl-CoA <=> 3,5-Dihydroxyphenylacetyl-CoA + 3 CoA + 4 CO2 + H2O (R06625, EC 2.3.1.246). Catalysed by 3,5-dihydroxyphenylacetyl-CoA synthase: EJC51_23015.
* 3,5-Dihydroxyphenylacetyl-CoA => 3,5-Dihydroxyphenylglyoxylate. 3,5-Dihydroxyphenylacetyl-CoA + Oxygen <=> 3,5-Dihydroxyphenylglyoxylate + CoA (R06624, EC 1.13.11.80). Catalysed by (3,5-dihydroxyphenyl)acetyl-CoA 1,2-dioxygenase: EJC51_23005.
* 3,5-Dihydroxyphenylglyoxylate => 3,5-Dihydroxy-phenylglycine. 3,5-Dihydroxy-phenylglycine + 2-Oxoglutarate <=> 3,5-Dihydroxyphenylglyoxylate + L-Glutamate (R06634, EC 2.6.1.103). Catalysed by (S)-3,5-dihydroxyphenylglycine transaminase: EJC51_23020.
* L-Tyrosine + 4-Hydroxyphenylglyoxylate => 3-(4-Hydroxyphenyl)pyruvate + L-4-Hydroxyphenylglycine. 4-Hydroxyphenylglyoxylate + L-Tyrosine <=> L-4-Hydroxyphenylglycine + 3-(4-Hydroxyphenyl)pyruvate (R06626, EC 2.6.1.103). Catalysed by (S)-3,5-dihydroxyphenylglycine transaminase: EJC51_23020.

Other genes on the map
* EJC51_30950: glycosyltransferase [K16444; EC 2.4.1.310]
* EJC51_40985: glycosyltransferase [K16444; EC 2.4.1.310]
